TCA cycle in Helicobacter bizzozeronii CIII 1
Subsystem of EMBL GEMs Helicobacter bizzozeronii CIII 1, a genome-scale metabolic model of Helicobacter bizzozeronii CIII 1. It holds 4 reactions and 9 genes.
The model file names no subsystems; reactions are grouped by the subsystem or pathway that their identifiers have in BiGG, VMH, KEGG or MetaCyc, so a group may be only a fragment of its pathway.

- 2-Oxoglutarate + CoA + H+ + Oxidized ferredoxin => CO2 + Succinyl-CoA + Reduced ferredoxin in the cytosol. 2-oxoglutarate synthase (rev) (EC 1.2.7.3), encoded by C5684_RS02270 [WP_013891228_1] and WP_013891229.1 and WP_013891230.1 and C5684_RS02285 [WP_013891231_1].
- NAD+ + Dihydrolipoamide => H+ + NADH + Lipoamide in the cytosol. Pyruvate dehydrogenase (dihydrolipoamide dehydrogenase) reversible (EC 1.8.1.4), encoded by WP_006017186.1.
- Fumarate + Menaquinol 6 => Succinate + Menaquinone 6 in the cytosol. FRD5 (EC 1.3.99.1), encoded by C5684_RS07985 [WP_013889682_1] and WP_013889683.1 and C5684_RS07995 [WP_013889684_1].
- L-Malate + Menaquinone 6 => Oxaloacetate + Menaquinol 6 in the cytosol. MDH4 (EC 1.1.99.16), encoded by C5684_RS06375 [WP_013890459_1].

Genes: C5684_RS07985, WP_013889683.1, C5684_RS07995, C5684_RS06375, C5684_RS02270, WP_013891229.1, WP_013891230.1, C5684_RS02285, WP_006017186.1